MapMan bin: cell wall > precursor synthesis > KDO pathway > CMP-KDO Synthetase
Species: Physcomitrium patens
Database: MapMan bin assignment (MapMan 3, cosmoss V1.6)
Identifier: 10.1.12.4
Parent bin: cell wall > precursor synthesis > KDO pathway

Genes assigned to this bin (2):
- Pp1s31_106V6.1
- Pp1s431_36V6.1
